# Pyruvate metabolism - Candidatus Endolissoclinum faulkneri L2
KEGG pathway thal00620
Organism: Candidatus Endolissoclinum faulkneri L2 (Prokaryotes > Bacteria > Alphaproteobacteria > Endolissoclinum)
Genes are placed on KEGG's reference pathway by orthology. The organism may not use every step.
Class: Metabolism > Carbohydrate metabolism

Pyruvate oxidation, pyruvate => acetyl-CoA (module M00307, complete in this genome)
Step 1: Pyruvate + Thiamin diphosphate => 2-(alpha-Hydroxyethyl)thiamine diphosphate. Pyruvate + Thiamin diphosphate <=> 2-(alpha-Hydroxyethyl)thiamine diphosphate + CO2 (R00014, EC 1.2.4.1). Catalysed by pyruvate dehydrogenase E1 component subunit alpha: pdhA (A1OE_719); pyruvate dehydrogenase E1 component subunit beta: A1OE_720.
Step 2: 2-(alpha-Hydroxyethyl)thiamine diphosphate + Enzyme N6-(lipoyl)lysine <=> [Dihydrolipoyllysine-residue acetyltransferase] S-acetyldihydrolipoyllysine + Thiamin diphosphate (R03270, EC 1.2.4.1). Catalysed by pyruvate dehydrogenase E1 component subunit alpha: pdhA; pyruvate dehydrogenase E1 component subunit beta: A1OE_720.
Step 3: [Dihydrolipoyllysine-residue acetyltransferase] S-acetyldihydrolipoyllysine <=> Acetyl-CoA + Enzyme N6-(dihydrolipoyl)lysine. Acetyl-CoA + Enzyme N6-(dihydrolipoyl)lysine <=> CoA + [Dihydrolipoyllysine-residue acetyltransferase] S-acetyldihydrolipoyllysine (R02569, EC 2.3.1.12). Catalysed by pyruvate dehydrogenase E2 component (dihydrolipoyllysine-residue acetyltransferase): A1OE_721.
  Alternative to steps 1-3: Pyruvate => Acetyl-CoA. Pyruvate + CoA + NAD+ <=> Acetyl-CoA + CO2 + NADH + H+ (R00209, EC 1.2.1.104). Catalysed by pyruvate dehydrogenase E1 component subunit alpha: pdhA; pyruvate dehydrogenase E1 component subunit beta: A1OE_720; dihydrolipoyl dehydrogenase: lpdA (A1OE_1469), lpdA (A1OE_722); pyruvate dehydrogenase E2 component (dihydrolipoyllysine-residue acetyltransferase): A1OE_721.
Step 4: Enzyme N6-(dihydrolipoyl)lysine <=> Enzyme N6-(lipoyl)lysine. Enzyme N6-(dihydrolipoyl)lysine + NAD+ <=> Enzyme N6-(lipoyl)lysine + NADH + H+ (R07618, EC 1.8.1.4). Catalysed by dihydrolipoyl dehydrogenase: lpdA.

CAM (Crassulacean acid metabolism), light (module M00169, complete in this genome)
Step 1: (S)-Malate <=> Pyruvate + CO2. (S)-Malate + NADP+ <=> Pyruvate + CO2 + NADPH + H+ (R00216, EC 1.1.1.40). Catalysed by malate dehydrogenase (oxaloacetate-decarboxylating)(NADP+): A1OE_1279.
Step 2: Pyruvate <=> Phosphoenolpyruvate. ATP + Pyruvate + Orthophosphate <=> AMP + Phosphoenolpyruvate + Diphosphate (R00206, EC 2.7.9.1). Catalysed by pyruvate, orthophosphate dikinase: ppdK (A1OE_154).

Further reactions
  Oxaloacetate <=> (S)-Malate. (S)-Malate + NAD+ <=> Oxaloacetate + NADH + H+ (R00342, EC 1.1.1.37). Catalysed by malate dehydrogenase: mdh (A1OE_1464).
  Acetyl-CoA => Malonyl-CoA. ATP + Acetyl-CoA + HCO3- <=> ADP + Orthophosphate + Malonyl-CoA (R00742, EC 6.4.1.2). Catalysed by acetyl-CoA carboxylase, biotin carboxylase subunit: accC (A1OE_1180); acetyl-CoA carboxylase carboxyl transferase subunit alpha: accA (A1OE_576); acetyl-CoA carboxylase carboxyl transferase subunit beta: accD (A1OE_573); acetyl-CoA carboxylase biotin carboxyl carrier protein: accB (A1OE_1179).
  (S)-Malate <=> Fumarate. (S)-Malate <=> Fumarate + H2O (R01082, EC 4.2.1.2). Catalysed by fumarate hydratase, class II: fumC (A1OE_979).
  Acetaldehyde <=> Acetate. Acetaldehyde + NAD+ + H2O <=> Acetate + NADH + H+ (R00710, EC 1.2.1.3). Catalysed by aldehyde dehydrogenase (NAD+): aldA (A1OE_1173).
  (R)-S-Lactoylglutathione => (R)-Lactate. (R)-S-Lactoylglutathione + H2O <=> Glutathione + (R)-Lactate (R01736, EC 3.1.2.6). Catalysed by hydroxyacylglutathione hydrolase: gloB (A1OE_1501).

Compounds on the reference map, across all species
Pyruvate; Acetyl-CoA; Acetate; Oxaloacetate; Succinate; Formate; Thiamin diphosphate; Phosphoenolpyruvate; Malonyl-CoA; Acetaldehyde; Fumarate; (S)-Malate; (S)-Lactate; Acetyl phosphate; (R)-Lactate; Acetoacetyl-CoA; (S)-Lactaldehyde; Ethanol; Methylglyoxal; (R)-Lactaldehyde; (R)-2-Hydroxybutane-1,2,4-tricarboxylate; (R)-2-Ethylmalate; alpha-Isopropylmalate; Acetylenedicarboxylate; (R)-S-Lactoylglutathione; 2-Hydroxyethylenedicarboxylate; 2-(alpha-Hydroxyethyl)thiamine diphosphate; Acetyl adenylate; 2-Propylmalate; Enzyme N6-(lipoyl)lysine; Enzyme N6-(dihydrolipoyl)lysine; [Dihydrolipoyllysine-residue acetyltransferase] S-acetyldihydrolipoyllysine

Modules complete in this genome
  Pyruvate oxidation, pyruvate => acetyl-CoA (M00307)
  CAM (Crassulacean acid metabolism), light (M00169)

Related pathways
  Glycolysis / Gluconeogenesis; Citrate cycle (TCA cycle); Fatty acid biosynthesis; Alanine, aspartate and glutamate metabolism; Glycine, serine and threonine metabolism; Lysine biosynthesis; Glyoxylate and dicarboxylate metabolism; Propanoate metabolism; Nicotinate and nicotinamide metabolism
